Citrulline-nitric oxide cycle

Organism: Oryza glaberrima
Source: Plant Reactome R-OGL-5633340; GO: nitric oxide biosynthetic process (GO:0006809)

Inferred computationally, by protein orthology, from the curated rice pathway; names of forms and residue numbers follow that pathway's proteins.

Part of: Amino acid metabolism

Steps (the source gives no order; links and order are inferred where one step's product is used by another):

Step 1: L-arginine+NADPH+H++oxygen->L-citrulline+nitric oxide+NADP++H2O
Reaction: L-Arg + NADPH + H+ + O2 → L-Cit + NO + NADP+ + H2O
Location: plastid stroma
Enzyme or catalyst: LOC127763226, nitric-oxide synthase activity (EC 1.14.13.39)
Where:
  L-Arg = L-argininium(1+)
  L-Cit = L-citrulline zwitterion
  NO = nitric oxide
Next: step 2

Step 2: Conversion of L-citrulline to L-argininosuccinate
Reaction: L-Asp + L-Cit + ATP → N-(L-Arginino)succinate + PPi + adenosine 5'-monophosphate
Location: plastid stroma
Enzyme or catalyst: LOC127757265, argininosuccinate synthase activity (EC 6.3.4.5)
Where:
  L-Asp = L-aspartate(1-)
  N-(L-Arginino)succinate = (N(omega)-L-arginino)succinate(1-)
Follows, from another pathway: Conversion of L-Ornithine to L-citrulline (in Arginine biosynthesis)

Genes (2): LOC127757265, LOC127763226